Thiamine metabolism - Aricia agestis (brown argus)
KEGG pathway aage00730
Organism: Aricia agestis (brown argus) (Eukaryotes > Animals > Insects > Lepidoptera)
Projected from a reference pathway through KEGG orthologs, so not all of it need apply to this organism.
Class: Metabolism > Metabolism of cofactors and vitamins

[Reactions]
  Thiamin monophosphate => Thiamine. Thiamin monophosphate + H2O <=> Thiamine + Orthophosphate (R02135, EC 3.1.3.1, 3.1.3.2). Catalysed by alkaline phosphatase: 121733095, 121733096, 121733512, Alp12 (121734582), 121735249, 121735614, 121735696; low molecular weight phosphotyrosine protein phosphatase: 121730565.
  Thiamine => Thiamin diphosphate. ATP + Thiamine <=> AMP + Thiamin diphosphate (R00619, EC 2.7.6.2). Catalysed by thiamine pyrophosphokinase: 121726836.
  Thiamin diphosphate => Thiamin triphosphate. Thiamin diphosphate + ADP <=> Thiamin triphosphate + AMP (R11319, EC 2.7.4.3). Catalysed by adenylate kinase: Ak1 (121727378), 121729839, Ak2 (121730605), 121731122.
  [Enzyme]-cysteine + L-Cysteine => [Enzyme]-S-sulfanylcysteine. [Enzyme]-cysteine + L-Cysteine <=> [Enzyme]-S-sulfanylcysteine + L-Alanine (R07460, EC 2.8.1.7). Catalysed by cysteine desulfurase: Nfs1 (121731233).
